Nitrate reduction (assimilation) in Ramularia collo-cygni

Class: Nitrogen metabolism. Proteins placed by automatic annotation (unreviewed entries).

Member: nitrite reductase [NAD(P)H] (EC 1.7.1.4); nitrite reductase (NADH) (EC 1.7.1.15). Genes: RCC_05600 (A0A2D3UZ87)
  NH4(+) + 3 NAD(+) + 2 H2O = nitrite + 3 NADH + 5 H(+) [RHEA:24628]
  NH4(+) + 3 NADP(+) + 2 H2O = nitrite + 3 NADPH + 5 H(+) [RHEA:24632]
